MapMan bin: DNA damage response > DNA repair polymerase activities > DNA polymerase (REV1)
Species: Tripterygium wilfordii
Database: MapMan bin assignment (PLAZA 5.0)
Identifier: 14.2.5
Parent bin: DNA damage response > DNA repair polymerase activities

Genes assigned to this bin (1):
- TWI79G0830
